Organism: Miscanthus sinensis
Source: MapMan bin assignment (PLAZA 5.0)

Fd-dependent (2):
Misin04G382100, MisinT090500

NADH-dependent (3):
Misin06G224900 Misin16G234800 Misin05G214100

MapMan bin: Nutrient uptake > nitrogen assimilation > ammonium assimilation > glutamate synthase activities
Identifier: 25.1.4.2
Parent bin: Nutrient uptake > nitrogen assimilation > ammonium assimilation
Child terms with annotated genes: Nutrient uptake > nitrogen assimilation > ammonium assimilation > glutamate synthase activities > Fd-dependent glutamate synthase (Fd-GOGAT) (2); Nutrient uptake > nitrogen assimilation > ammonium assimilation > glutamate synthase activities > NADH-dependent glutamate synthase (NADH-GOGAT) (3)
